LRRC15
Organism: Homo sapiens
Evidence: text mining, prediction, high-throughput screens or automatic expansion of pathway diagrams; not curated as such by hand
Identifier: Q8TF66
Protein name: Leucine-rich repeat-containing protein 15

Text-mined or predicted regulation:
- Transcription factors without a cited paper, each regulates transcription of LRRC15: CTCF, EGR1, FOXA1, GATA3, STAT1, TFAP2C [PAZAR, DoRothEA confidence D]